Organism: Anopheles christyi. Proteins placed by automatic annotation (unreviewed entries).

Sub-pathway: CTP from cytidine
Step 1 of 3: uridine/cytidine kinase (EC 2.7.1.48). Genes: ACHR007063 (A0A182K8H8)
  uridine + ATP = UMP + ADP + H(+) [RHEA:16825]
  cytidine + ATP = CMP + ADP + H(+) [RHEA:24674]
Step 1 of 3: uridine/cytidine kinase (EC 2.7.1.48). Genes: ACHR002943 (A0A182JWR1)
  cytidine + ATP = CMP + ADP + H(+) [RHEA:24674]
  uridine + ATP = UMP + ADP + H(+) [RHEA:16825]

Pathway: CTP biosynthesis via salvage pathway (pyrimidine metabolism) in Anopheles christyi.
